# Amino acid metabolism > degradation > aromatic amino acid > aromatic amino acid decarboxylase

Organism: Beta vulgaris
Source: MapMan bin assignment (PLAZA 5.0)

Genes assigned to this bin (5):
EL10Ac8g20463, EL10Ac9g20649, EL10Ac7g17699, EL10Ac8g18268, EL10Ac2g04274

Identifier: 4.2.8.3
Parent bin: Amino acid metabolism > degradation > aromatic amino acid
